Redox homeostasis > ascorbate-based redox regulation > dehydroascorbate reductase (DHAR)
Davidia involucrata, MapMan bin assignment (PLAZA 5.0)

Identifier: 10.5.3
Parent bin: Redox homeostasis > ascorbate-based redox regulation

Genes assigned to this bin (2):
- Dinv31405
- Dinv25956
